Organism: Fusarium verticillioides 7600. Proteins placed by automatic annotation (unreviewed entries).

Sub-pathway: NAD(+) from nicotinamide D-ribonucleotide
Step 1 of 1: nicotinamide-nucleotide adenylyltransferase (EC 2.7.7.1). Genes: FVEG_09708 (W7MFU6)
  beta-nicotinamide D-ribonucleotide + ATP + H(+) = diphosphate + NAD(+) [RHEA:21360]

Sub-pathway: nicotinate D-ribonucleotide from nicotinate
Step 1 of 1: nicotinate phosphoribosyltransferase (EC 6.3.4.21). Genes: FVEG_00310 (W7L9B9)
  5-phospho-alpha-D-ribose 1-diphosphate + nicotinate + ATP + H2O = nicotinate beta-D-ribonucleotide + ADP + phosphate + diphosphate [RHEA:36163]

Sub-pathway: quinolinate from L-kynurenine
Step 1 of 3: kynurenine 3-monooxygenase (EC 1.14.13.9). Genes: BNA4 (FVEG_09471, W7MGZ4)
  L-kynurenine + NADPH + O2 + H(+) = 3-hydroxy-L-kynurenine + NADP(+) + H2O [RHEA:20545]
Step 2 of 3: kynureninase (EC 3.7.1.3). Genes: BNA5 (FVEG_03513, W7M904)
  L-kynurenine + H2O = anthranilate + L-alanine + H(+) [RHEA:16813]
  3-hydroxy-L-kynurenine + H2O = 3-hydroxyanthranilate + L-alanine + H(+) [RHEA:25143]
Step 2 of 3: kynureninase (EC 3.7.1.3). Genes: BNA5 (FVEG_10317, W7MJM1)
  3-hydroxy-L-kynurenine + H2O = 3-hydroxyanthranilate + L-alanine + H(+) [RHEA:25143]
  L-kynurenine + H2O = anthranilate + L-alanine + H(+) [RHEA:16813]
Step 3 of 3: 3-hydroxyanthranilate 3,4-dioxygenase (EC 1.13.11.6). Genes: BNA1 (FVEG_08118, W7MV57)
  3-hydroxyanthranilate + O2 = (2Z,4Z)-2-amino-3-carboxymuconate 6-semialdehyde [RHEA:17953]

Sub-pathway: nicotinate D-ribonucleotide from quinolinate
Step 1 of 1: nicotinate-nucleotide diphosphorylase (carboxylating) (EC 2.4.2.19). Genes: FVEG_04098 (W7LUE0)
  nicotinate beta-D-ribonucleotide + CO2 + diphosphate = quinolinate + 5-phospho-alpha-D-ribose 1-diphosphate + 2 H(+) [RHEA:12733]

Sub-pathway: deamido-NAD(+) from nicotinate D-ribonucleotide
Step 1 of 1: nicotinate-nucleotide adenylyltransferase (EC 2.7.7.18); nicotinamide-nucleotide adenylyltransferase (EC 2.7.7.1). Genes: FVEG_04023 (W7MB94)
  nicotinate beta-D-ribonucleotide + ATP + H(+) = deamido-NAD(+) + diphosphate [RHEA:22860]
  beta-nicotinamide D-ribonucleotide + ATP + H(+) = diphosphate + NAD(+) [RHEA:21360]

Sub-pathway: NAD(+) from deamido-NAD(+) (L-Gln route)
Step 1 of 1: NAD(+) synthase (glutamine-hydrolyzing) (EC 6.3.5.1). Genes: FVEG_07876 (W7MJU9)
  deamido-NAD(+) + L-glutamine + ATP + H2O = L-glutamate + AMP + diphosphate + NAD(+) + H(+) [RHEA:24384]

Pathway: NAD(+) biosynthesis (cofactor biosynthesis) in Fusarium verticillioides 7600.
